# Valine, leucine and isoleucine degradation - Labrus mixtus (cuckoo wrasse)
KEGG pathway lmix00280
Organism: Labrus mixtus (cuckoo wrasse) (Eukaryotes > Animals > Fishes > other Teleostei)
Projected from a reference pathway through KEGG orthologs, so not all of it need apply to this organism.
Class: Metabolism > Amino acid metabolism

[Leucine degradation, leucine => acetoacetate + acetyl-CoA (module M00036, complete in this genome)]
(1) L-Leucine <=> 4-Methyl-2-oxopentanoate. L-Leucine + 2-Oxoglutarate <=> 4-Methyl-2-oxopentanoate + L-Glutamate (R01090, EC 2.6.1.42). Catalysed by branched-chain amino acid aminotransferase: bcat1 (132956813), bcat2 (132995718).
(2) 4-Methyl-2-oxopentanoate + Enzyme N6-(lipoyl)lysine => [Dihydrolipoyllysine-residue (2-methylpropanoyl)transferase] S-(3-methylbutanoyl)dihydrolipoyllysine. 4-Methyl-2-oxopentanoate + Thiamin diphosphate <=> 3-Methyl-1-hydroxybutyl-ThPP + CO2 (R07601, EC 1.2.4.4). Catalysed by 2-oxoisovalerate dehydrogenase E1 component subunit alpha: bckdha (132980774); 2-oxoisovalerate dehydrogenase E1 component subunit beta: bckdhb (132984373). Then: 3-Methyl-1-hydroxybutyl-ThPP + Enzyme N6-(lipoyl)lysine <=> [Dihydrolipoyllysine-residue (2-methylpropanoyl)transferase] S-(3-methylbutanoyl)dihydrolipoyllysine + Thiamin diphosphate (R07602, EC 1.2.4.4). Catalysed by 2-oxoisovalerate dehydrogenase E1 component subunit alpha: bckdha; 2-oxoisovalerate dehydrogenase E1 component subunit beta: bckdhb.
(3) [Dihydrolipoyllysine-residue (2-methylpropanoyl)transferase] S-(3-methylbutanoyl)dihydrolipoyllysine => 3-Methylbutanoyl-CoA + Enzyme N6-(dihydrolipoyl)lysine. 3-Methylbutanoyl-CoA + Enzyme N6-(dihydrolipoyl)lysine <=> CoA + [Dihydrolipoyllysine-residue (2-methylpropanoyl)transferase] S-(3-methylbutanoyl)dihydrolipoyllysine (R04097, EC 2.3.1.168). Catalysed by 2-oxoisovalerate dehydrogenase E2 component (dihydrolipoyl transacylase): dbt (132971932).
(4) Enzyme N6-(dihydrolipoyl)lysine => Enzyme N6-(lipoyl)lysine. Enzyme N6-(dihydrolipoyl)lysine + NAD+ <=> Enzyme N6-(lipoyl)lysine + NADH + H+ (R07618, EC 1.8.1.4). Catalysed by dihydrolipoyl dehydrogenase: dldh (132973550).
(5) From the product of step 3: 3-Methylbutanoyl-CoA => 3-Methylcrotonyl-CoA. 3-Methylbutanoyl-CoA + FAD <=> 3-Methylcrotonyl-CoA + FADH2 (R04095, EC 1.3.8.4, 1.3.8.7). Catalysed by acyl-CoA dehydrogenase: acadm (132979368); isovaleryl-CoA dehydrogenase: ivd (132993050).
(6) 3-Methylcrotonyl-CoA => 3-Methylglutaconyl-CoA. ATP + 3-Methylcrotonyl-CoA + HCO3- <=> ADP + Orthophosphate + 3-Methylglutaconyl-CoA (R04138, EC 6.4.1.4). Catalysed by 3-methylcrotonyl-CoA carboxylase alpha subunit: mccc1 (132971192); 3-methylcrotonyl-CoA carboxylase beta subunit: si:ch211-198n5.11 (132969025), mccc2 (132974440).
(7) 3-Methylglutaconyl-CoA <=> (S)-3-Hydroxy-3-methylglutaryl-CoA. (S)-3-Hydroxy-3-methylglutaryl-CoA <=> 3-Methylglutaconyl-CoA + H2O (R02085, EC 4.2.1.18). Catalysed by methylglutaconyl-CoA hydratase: auh (132992011).
(8) (S)-3-Hydroxy-3-methylglutaryl-CoA => Acetoacetate. (S)-3-Hydroxy-3-methylglutaryl-CoA <=> Acetyl-CoA + Acetoacetate (R01360, EC 4.1.3.4). Catalysed by hydroxymethylglutaryl-CoA lyase: hmgcll1 (132975211), hmgcl (132993230).

[Propanoyl-CoA metabolism, propanoyl-CoA => succinyl-CoA (module M00741, complete in this genome)]
(1) Propanoyl-CoA => (S)-Methylmalonyl-CoA. ATP + Propanoyl-CoA + HCO3- <=> ADP + Orthophosphate + (S)-Methylmalonyl-CoA (R01859, EC 6.4.1.3). Catalysed by propionyl-CoA carboxylase alpha subunit: pcca (132975783); propionyl-CoA carboxylase beta subunit: pccb (132993151).
(2) (S)-Methylmalonyl-CoA <=> (R)-Methylmalonyl-CoA. (R)-Methylmalonyl-CoA <=> (S)-Methylmalonyl-CoA (R02765, EC 5.1.99.1). Catalysed by methylmalonyl-CoA/ethylmalonyl-CoA epimerase: mcee (132973388).
(3) (R)-Methylmalonyl-CoA <=> Succinyl-CoA (R00833, EC 5.4.99.2). Catalysed by methylmalonyl-CoA mutase: mmut (132985218).

[Further reactions]
  3-Methyl-2-oxobutanoic acid + Thiamin diphosphate => 2-Methyl-1-hydroxypropyl-ThPP. 3-Methyl-2-oxobutanoic acid + Thiamin diphosphate <=> 2-Methyl-1-hydroxypropyl-ThPP + CO2 (R07599, EC 1.2.4.4). Catalysed by 2-oxoisovalerate dehydrogenase E1 component subunit alpha: bckdha; 2-oxoisovalerate dehydrogenase E1 component subunit beta: bckdhb.
  2-Methyl-1-hydroxypropyl-ThPP + Enzyme N6-(lipoyl)lysine <=> [Dihydrolipoyllysine-residue (2-methylpropanoyl)transferase] S-(2-methylpropanoyl)dihydrolipoyllysine + Thiamin diphosphate (R07600, EC 1.2.4.4). Catalysed by 2-oxoisovalerate dehydrogenase E1 component subunit alpha: bckdha; 2-oxoisovalerate dehydrogenase E1 component subunit beta: bckdhb.
  (S)-3-Methyl-2-oxopentanoic acid + Thiamin diphosphate => 2-Methyl-1-hydroxybutyl-ThPP. (S)-3-Methyl-2-oxopentanoic acid + Thiamin diphosphate <=> 2-Methyl-1-hydroxybutyl-ThPP + CO2 (R07603, EC 1.2.4.4). Catalysed by 2-oxoisovalerate dehydrogenase E1 component subunit alpha: bckdha; 2-oxoisovalerate dehydrogenase E1 component subunit beta: bckdhb.
  Enzyme N6-(lipoyl)lysine + 2-Methyl-1-hydroxybutyl-ThPP => [Dihydrolipoyllysine-residue (2-methylpropanoyl)transferase] S-(2-methylbutanoyl)dihydrolipoyllysine + Thiamin diphosphate. 2-Methyl-1-hydroxybutyl-ThPP + Enzyme N6-(lipoyl)lysine <=> [Dihydrolipoyllysine-residue (2-methylpropanoyl)transferase] S-(2-methylbutanoyl)dihydrolipoyllysine + Thiamin diphosphate (R07604, EC 1.2.4.4). Catalysed by 2-oxoisovalerate dehydrogenase E1 component subunit alpha: bckdha; 2-oxoisovalerate dehydrogenase E1 component subunit beta: bckdhb.
  [Dihydrolipoyllysine-residue (2-methylpropanoyl)transferase] S-(2-methylbutanoyl)dihydrolipoyllysine => (S)-2-Methylbutanoyl-CoA + Enzyme N6-(dihydrolipoyl)lysine. (S)-2-Methylbutanoyl-CoA + Enzyme N6-(dihydrolipoyl)lysine <=> CoA + [Dihydrolipoyllysine-residue (2-methylpropanoyl)transferase] S-(2-methylbutanoyl)dihydrolipoyllysine (R03174, EC 2.3.1.168). Catalysed by 2-oxoisovalerate dehydrogenase E2 component (dihydrolipoyl transacylase): dbt.
  (S)-2-Methylbutanoyl-CoA => 2-Methylbut-2-enoyl-CoA. (S)-2-Methylbutanoyl-CoA + Acceptor <=> 2-Methylbut-2-enoyl-CoA + Reduced acceptor (R03172, EC 1.3.8.1, 1.3.8.5, 1.3.8.7). Catalysed by butyryl-CoA dehydrogenase: acads (132992079); acyl-CoA dehydrogenase: acadm; short-chain 2-methylacyl-CoA dehydrogenase: acadsb (132954928).
  2-Methylbut-2-enoyl-CoA => (2S,3S)-3-Hydroxy-2-methylbutanoyl-CoA. (2S,3S)-3-Hydroxy-2-methylbutanoyl-CoA <=> 2-Methylbut-2-enoyl-CoA + H2O (R04204, EC 4.2.1.17). Catalysed by enoyl-CoA hydratase: echs1 (132975259); enoyl-CoA hydratase / 3-hydroxyacyl-CoA dehydrogenase / 3,2-trans-enoyl-CoA isomerase: ehhadh (132987314); enoyl-CoA hydratase / long-chain 3-hydroxyacyl-CoA dehydrogenase: hadhaa (132984755), hadhab (132992768).
  (2S,3S)-3-Hydroxy-2-methylbutanoyl-CoA <=> 2-Methylacetoacetyl-CoA. (2S,3S)-3-Hydroxy-2-methylbutanoyl-CoA + NAD+ <=> 2-Methylacetoacetyl-CoA + NADH + H+ (R04203, EC 1.1.1.178, 1.1.1.35). Catalysed by 3-hydroxyacyl-CoA dehydrogenase: hadh (132990136); enoyl-CoA hydratase / 3-hydroxyacyl-CoA dehydrogenase / 3,2-trans-enoyl-CoA isomerase: ehhadh; 3-hydroxyacyl-CoA dehydrogenase / 3-hydroxy-2-methylbutyryl-CoA dehydrogenase: hsd17b10 (132990129).
  2-Methylacetoacetyl-CoA => Propanoyl-CoA + Acetyl-CoA. Propanoyl-CoA + Acetyl-CoA <=> CoA + 2-Methylacetoacetyl-CoA (R00927, EC 2.3.1.16). Catalysed by acetyl-CoA acyltransferase 2: acaa2 (132974504); acetyl-CoA acyltransferase: hadhb (132984751); acetyl-CoA acyltransferase 1: acaa1 (132953910).
  Acetyl-CoA <=> Acetoacetyl-CoA. 2 Acetyl-CoA <=> CoA + Acetoacetyl-CoA (R00238, EC 2.3.1.16, 2.3.1.9). Catalysed by acetyl-CoA C-acetyltransferase: acat2 (132984910), acat1 (132988521); acetyl-CoA acyltransferase 2: acaa2; acetyl-CoA acyltransferase: hadhb; acetyl-CoA acyltransferase 1: acaa1.
  Acetyl-CoA + Acetoacetyl-CoA => (S)-3-Hydroxy-3-methylglutaryl-CoA. (S)-3-Hydroxy-3-methylglutaryl-CoA + CoA <=> Acetyl-CoA + H2O + Acetoacetyl-CoA (R01978, EC 2.3.3.10). Catalysed by hydroxymethylglutaryl-CoA synthase: hmgcs1 (132971852).
  [Dihydrolipoyllysine-residue (2-methylpropanoyl)transferase] S-(2-methylpropanoyl)dihydrolipoyllysine => 2-Methylpropanoyl-CoA + Enzyme N6-(dihydrolipoyl)lysine. 2-Methylpropanoyl-CoA + Enzyme N6-(dihydrolipoyl)lysine <=> CoA + [Dihydrolipoyllysine-residue (2-methylpropanoyl)transferase] S-(2-methylpropanoyl)dihydrolipoyllysine (R02662, EC 2.3.1.168). Catalysed by 2-oxoisovalerate dehydrogenase E2 component (dihydrolipoyl transacylase): dbt.
  2-Methylpropanoyl-CoA => 2-Methylprop-2-enoyl-CoA. 2-Methylpropanoyl-CoA + Acceptor <=> 2-Methylprop-2-enoyl-CoA + Reduced acceptor (R02661, EC 1.3.8.1, 1.3.8.5, 1.3.8.7, 1.3.99.-). Catalysed by butyryl-CoA dehydrogenase: acads; acyl-CoA dehydrogenase: acadm; short-chain 2-methylacyl-CoA dehydrogenase: acadsb; isobutyryl-CoA dehydrogenase: acad8 (132980526).
  2-Methylprop-2-enoyl-CoA => (S)-3-Hydroxyisobutyryl-CoA. 2-Methylprop-2-enoyl-CoA + H2O <=> (S)-3-Hydroxyisobutyryl-CoA (R04224, EC 4.2.1.17). Catalysed by enoyl-CoA hydratase: echs1; enoyl-CoA hydratase / 3-hydroxyacyl-CoA dehydrogenase / 3,2-trans-enoyl-CoA isomerase: ehhadh; enoyl-CoA hydratase / long-chain 3-hydroxyacyl-CoA dehydrogenase: hadhaa, hadhab.
  (S)-3-Hydroxyisobutyryl-CoA => (S)-3-Hydroxyisobutyrate. (S)-3-Hydroxyisobutyryl-CoA + H2O <=> CoA + (S)-3-Hydroxyisobutyrate (R05064, EC 3.1.2.4). Catalysed by 3-hydroxyisobutyryl-CoA hydrolase: hibch (132987094).
  (S)-3-Hydroxyisobutyrate <=> (S)-Methylmalonate semialdehyde. (S)-3-Hydroxyisobutyrate + NAD+ <=> (S)-Methylmalonate semialdehyde + NADH + H+ (R05066, EC 1.1.1.31). Catalysed by 3-hydroxyisobutyrate dehydrogenase: hibadhb (132984114), hibadha (132990919).
  (S)-Methylmalonate semialdehyde => Methylmalonate. (S)-Methylmalonate semialdehyde + NAD+ + H2O <=> Methylmalonate + NADH + H+ (R03869, EC 1.2.1.3). Catalysed by aldehyde dehydrogenase (NAD+): 132980126, 132980127, 132983287, aldh3a2b (132988112), aldh16a1 (132995406); aldehyde dehydrogenase family 9 member A1: aldh9a1a.1 (132958227), aldh9a1b (132978883); aldehyde dehydrogenase family 7 member A1: aldh7a1 (132964224).
  Methylmalonate => (R)-Methylmalonyl-CoA. Methylmalonate + CoA + ATP <=> (R)-Methylmalonyl-CoA + AMP + Diphosphate (R03383, EC 6.2.1.-). Catalysed by malonyl-CoA/methylmalonyl-CoA synthetase: acsf3 (132973217).
  (S)-Methylmalonate semialdehyde => Methylmalonate. Methylmalonate + Hydrogen peroxide <=> (S)-Methylmalonate semialdehyde + Oxygen + H2O (R03871, EC 1.2.3.1). Catalysed by aldehyde oxidase: aox6 (132959664).
  3-Methylcrotonyl-CoA <=> 3-Hydroxyisovaleryl-CoA. 3-Hydroxyisovaleryl-CoA <=> 3-Methylcrotonyl-CoA + H2O (R04137, EC 4.2.1.17). Catalysed by enoyl-CoA hydratase: echs1; enoyl-CoA hydratase / 3-hydroxyacyl-CoA dehydrogenase / 3,2-trans-enoyl-CoA isomerase: ehhadh; enoyl-CoA hydratase / long-chain 3-hydroxyacyl-CoA dehydrogenase: hadhaa, hadhab.
  Acetoacetate <=> Acetoacetyl-CoA. Succinyl-CoA + Acetoacetate <=> Succinate + Acetoacetyl-CoA (R00410, EC 2.8.3.5). Catalysed by 3-oxoacid CoA-transferase: oxct1a (132974597).
  Acetoacetate => Acetoacetyl-CoA. ATP + Acetoacetate + CoA <=> AMP + Diphosphate + Acetoacetyl-CoA (R01357, EC 6.2.1.16). Catalysed by acetoacetyl-CoA synthetase: aacs (132974421).
  L-Valine <=> 3-Methyl-2-oxobutanoic acid. L-Valine + 2-Oxoglutarate <=> 3-Methyl-2-oxobutanoic acid + L-Glutamate (R01214, EC 2.6.1.42). Catalysed by branched-chain amino acid aminotransferase: bcat1, bcat2.
  (R)-3-Amino-2-methylpropanoate <=> 2-Methyl-3-oxopropanoate. (R)-3-Amino-2-methylpropanoate + Pyruvate <=> 2-Methyl-3-oxopropanoate + L-Alanine (R02050, EC 2.6.1.40). Catalysed by alanine-glyoxylate transaminase / (R)-3-amino-2-methylpropionate-pyruvate transaminase: 132992106, 132992107.
  2-Methyl-3-oxopropanoate => Propanoyl-CoA. 2-Methyl-3-oxopropanoate + CoA + NAD+ <=> Propanoyl-CoA + CO2 + NADH + H+ (R00922, EC 1.2.1.27). Catalysed by malonate-semialdehyde dehydrogenase (acetylating) / methylmalonate-semialdehyde dehydrogenase: 132985180, aldh6a1 (132993590).
  L-Isoleucine => (S)-3-Methyl-2-oxopentanoic acid. L-Isoleucine + H2O + Oxygen <=> (S)-3-Methyl-2-oxopentanoic acid + Ammonia + Hydrogen peroxide (R02197, EC 1.4.3.2). Catalysed by L-amino-acid oxidase: 132978274, il4i1 (132980103).
  L-Isoleucine <=> (S)-3-Methyl-2-oxopentanoic acid. L-Isoleucine + 2-Oxoglutarate <=> (S)-3-Methyl-2-oxopentanoic acid + L-Glutamate (R02199, EC 2.6.1.42). Catalysed by branched-chain amino acid aminotransferase: bcat1, bcat2.
  L-3-Aminoisobutanoate <=> (S)-Methylmalonate semialdehyde. L-3-Aminoisobutanoate + 2-Oxoglutarate <=> (S)-Methylmalonate semialdehyde + L-Glutamate (R04188, EC 2.6.1.22). Catalysed by 4-aminobutyrate aminotransferase / (S)-3-amino-2-methylpropionate transaminase: abat (132954675).

[Modules complete in this genome]
  Leucine degradation, leucine => acetoacetate + acetyl-CoA (M00036)
  Propanoyl-CoA metabolism, propanoyl-CoA => succinyl-CoA (M00741)
